Protoheme biosynthesis in Paraburkholderia bannensis

Class: Porphyrin-containing compound metabolism. Proteins placed by automatic annotation (unreviewed entries).

Sub-pathway: protoheme from protoporphyrin-IX
Step 1 of 1: protoporphyrin ferrochelatase (EC 4.98.1.1); coproporphyrin ferrochelatase (EC 4.99.1.9). Genes: hemH (F4827_002764, A0A7W9WT43)
  heme b + 2 H(+) = protoporphyrin IX + Fe(2+) [RHEA:22584]
  Fe-coproporphyrin III + 2 H(+) = coproporphyrin III + Fe(2+) [RHEA:49572]

Not placed at a step:
Other members. Genes: F4827_003740 (A0A7W9U144)
